Cell cycle organisation > organelle division > plastid division > FtsZ prokaryotic-tubulin filaments > component FtsZ2
Capsicum annuum, MapMan bin assignment (PLAZA 5.0)

Identifier: 13.6.1.1.2
Parent bin: Cell cycle organisation > organelle division > plastid division > FtsZ prokaryotic-tubulin filaments

Genes assigned to this bin (2):
- CAN.G1039.15
- CAN.G397.9
